2'-deoxymugineic acid phytosiderophore biosynthesis

Organism: Brassica oleracea var. oleracea
Source: Boleracea_oleraceaCyc enzyme list, placed on PMN pathways by enzyme name (computationally predicted pathway/genome database)

Identifier: PWY-5912
Synonyms: DMA biosynthesis; Fe acquisition; iron acquisition; strategy II Fe-acquisition
Pathway class: Siderophore and Metallophore Biosynthesis
Linked pathways: 2'-deoxymugineate -> iron reduction and absorption -> Fe(III)-phytosiderophore transport -> hydroxylated mugineic acid phytosiderophore biosynthesis
Expected taxonomic range: Poaceae
Expected taxonomic range: Poaceae
References: PMID 16926158, 18034312, 15781441, 17951455, 11346963

Summary (from the reference record of this pathway):
Higher plants display different mechanisms of iron absorption the dicots and non-grass monocots extrude both protons and reducing substances from the roots and increase ferric reductases activity in the root plasma membrane in response to Fe deficiency referred to as Strategy I or iron reduction and absorption. The graminaceous monocots or Strategy II plants solubilize Fe by secreting phytosiderophores or mugineate's as seen in Fe(III)-phytosiderophore transport. The uptake is said to be facilitated by a putative transporter for the phytosiderophore-ferric Fe(III)-PS complex without a reduction process. The secreted mugineate's solubilize Fe3+ in the rhizosphere and is reabsorbed as Fe(III)-MA complex into the root plasma membrane [PMID 15781441]. Among the grasses rice is the least efficient in Fe uptake and is prone to Fe deficiency. A mutant isolated with a defective nicotianamine transferase 1 NAAT enzyme exhibited higher Fe accumulation, it is shown that the interruption of MA biosynthesis increases the plant's potential to trigger latent Fe-accumulation systems in rice [PMID 17951455]. NAS and NAATactivities have to increase for a corresponding increase in the secretion of MA's in Fe-deficient plants. Metabolic engineering of these enzymes in Fe-deficient crops is a desired goal in agricultural biotechnology. Hordeum vulgare is resistant to Fe deficiency and most of the genes and corresponding enzymes of mugineate biosynthetic pathway have been isolated and characterized [PMID 11346963]. All these enzymes are expressed in roots of Fe-deficient plants.

Steps:
1. ATP + L-methionine + H2O => S-adenosyl-L-methionine + phosphate + diphosphate (EC 2.5.1.6; S-ADENMETSYN-RXN)
   enzyme: methionine adenosyltransferase, encoded by Bo4g031090, Bo3g053060, Bo9g004260, Bo4g186450, Bo4g005720, Bo00763s020, Bo3g068860, Bo3g031350
2. S-adenosyl-L-methionine => 3 H+ + L-nicotianamine + 3 S-methyl-5'-thioadenosine (EC 2.5.1.43; 2.5.1.43-RXN)
   enzyme: nicotianamine synthase, encoded by Bo9g177530, Bo3g003070, Bo5g009660, Bo1g103830, Bo1g045290, Bo1g087340, Bo2g036550, Bo9g123330
3. L-nicotianamine + 2-oxoglutarate <=> L-glutamate + 3''-deamino-3''-oxonicotianamine (EC 2.6.1.80; 2.6.1.80-RXN)
   no enzyme is linked to this step in the database
4. 3''-deamino-3''-oxonicotianamine + NAD(P)H + H+ => 2'-deoxymugineate + NAD(P)+ (EC 1.1.1.285; 1.1.1.285-RXN)
   no enzyme is linked to this step in the database

Genes (16): Bo4g031090, Bo3g053060, Bo9g004260, Bo4g186450, Bo4g005720, Bo00763s020, Bo3g068860, Bo3g031350, Bo9g177530, Bo3g003070, Bo5g009660, Bo1g103830, Bo1g045290, Bo1g087340, Bo2g036550, Bo9g123330
